EMBL GEMs Capnocytophaga gingivalis ATCC 33624: Purine metabolism
Organism: Capnocytophaga gingivalis ATCC 33624
3 reactions and 2 genes.
The model file names no subsystems; reactions are grouped by the subsystem or pathway that their identifiers have in BiGG, VMH, KEGG or MetaCyc, so a group may be only a fragment of its pathway.

1. Allantoin transport in via proton symport
   Allantoin [extracellular space] + H+ [extracellular space] ⇌ Allantoin [cytosol] + H+ [cytosol]

2. Deoxyadenosine kinase, EC 2.7.1.76
   ATP + Deoxyadenosine → ADP + DAMP + H+  (cytosol)
   Genes: CGC50_RS02050 [WP_002668258_1]

3. Deoxyguanosine kinase, EC 2.7.1.113, 2.7.1.145, 2.7.1.74
   ATP + Deoxyguanosine → ADP + DGMP + H+  (cytosol)
   Genes: WP_002666954.1

Genes: CGC50_RS02050, WP_002666954.1